Paenibacillus polymyxa ZF129

Carbohydrate-active enzymes of this genome, by CAZy family (locus or protein name [GenBank protein]).
Taxonomy ID: 1406
Lineage: cellular organisms; Bacteria; Bacillati; Bacillota; Bacilli; Caryophanales; Paenibacillaceae; Paenibacillus
Glycoside Hydrolases (GH) in 124 proteins; GlycosylTransferases (GT) in 65 proteins; Polysaccharide Lyases (PL) in 11 proteins; Carbohydrate Esterases (CE) in 22 proteins; Carbohydrate-Binding Modules (CBM) in 40 proteins

GH1 (10): FGY93_20885 (AscB) [QDA29221.1]; FGY93_15890 [QDA28299.1]; FGY93_13740 [QDA27921.1]; FGY93_24850 [QDA29938.1]; FGY93_14210 [QDA28008.1]; FGY93_09195 [QDA30060.1]; FGY93_14300 [QDA28026.1]; FGY93_13030 (AscB) [QDA27783.1]; FGY93_12290 [QDA27657.1]; FGY93_21775 [QDA29369.1]
GH2 (3): FGY93_04840 [QDA26355.1]; FGY93_06980 [QDA26706.1]; FGY93_24120 [QDA29808.1]
GH3 (5): FGY93_03335 [QDA26072.1]; FGY93_02540 (BglX) [QDA25926.1]; FGY93_16040 [QDA28328.1]; FGY93_20980 (fragment) [QDA29236.1]; FGY93_06520 (BglX) [QDA30034.1]
GH3+CBM6 (1): FGY93_09980 [QDA27240.1]
GH4 (3): FGY93_02850 [QDA25984.1]; FGY93_14095 [QDA27987.1]; FGY93_03060 [QDA26023.1]
GH5 (2): FGY93_15345 [QDA28207.1]; FGY93_04855 [QDA26357.1]
GH5+CBM3 (1): FGY93_15160 [QDA28171.1]
GH5+CBM46 (1): FGY93_08450 [QDA26958.1]
GH5+CBM59 (1): FGY93_21270 [QDA29283.1]
GH6+CBM3 (1): FGY93_02845 [QDA25983.1]
GH10 (1): FGY93_08690 [QDA27000.1]
GH11 (1): FGY93_11740 [QDA27556.1]
GH13 (5): FGY93_05910 [QDA26533.1]; FGY93_21340 [QDA29296.1]; FGY93_20815 [QDA29212.1]; FGY93_09495 [QDA27149.1]; FGY93_04775 (TreC) [QDA26345.1]
GH14+CBM25+CBM25+GH13 (1): FGY93_09310 [QDA27115.1]
GH16 (1): FGY93_21060 [QDA30160.1]
GH18 (3): FGY93_12715 [QDA27741.1]; FGY93_06010 [QDA26553.1]; FGY93_00435 [QDA25537.1]
GH23 (2): FGY93_17055 [QDA28513.1]; FGY93_24980 [QDA29961.1]
GH25 (2): FGY93_02375 [QDA25893.1]; FGY93_17415 [QDA28580.1]
GH26 (3): FGY93_17465 [QDA28590.1]; FGY93_04565 [QDA26303.1]; FGY93_02145 [QDA25848.1]
GH27 (1): FGY93_21835 [QDA29380.1]
GH28 (1): FGY93_17385 [QDA28574.1]
GH30 (2): FGY93_04685 [QDA26327.1]; FGY93_03330 [QDA26071.1]
GH31 (1): FGY93_24040 (YicI) [QDA29792.1]
GH32 (6): FGY93_04430 [QDA26278.1]; FGY93_02935 [QDA25999.1]; FGY93_21020 [QDA29243.1]; FGY93_06645 [QDA26644.1]; FGY93_11770 [QDA27561.1]; FGY93_02535 [QDA25925.1]
GH35 (1): FGY93_04860 [QDA26358.1]
GH36 (4): FGY93_20635 [QDA29180.1]; FGY93_04300 [QDA26255.1]; FGY93_05150 [QDA26410.1]; FGY93_21375 [QDA29303.1]
GH38 (2): FGY93_16060 [QDA28332.1]; FGY93_16045 [QDA28329.1]
GH42 (4): FGY93_17665 [QDA28627.1]; FGY93_23875 [QDA29760.1]; FGY93_04595 [QDA26309.1]; FGY93_20745 [QDA29199.1]
GH43 (6): FGY93_24195 [QDA29821.1]; FGY93_06595 [QDA26634.1]; FGY93_09520 [QDA27154.1]; FGY93_03835 [QDA26169.1]; FGY93_09205 [QDA27095.1]; FGY93_24200 [QDA29822.1]
GH43+CBM6+CBM36 (1): FGY93_21065 [QDA29251.1]
GH43+CBM91 (2): FGY93_20705 [QDA29192.1]; FGY93_17400 [QDA28577.1]
GH44+CBM35+GH26+CBM3 (1): FGY93_10975 [QDA27430.1]
GH48+CBM3 (1): FGY93_21500 [QDA30167.1]
GH51 (3): FGY93_07045 [QDA26719.1]; FGY93_18230 [QDA28732.1]; FGY93_06465 [QDA26611.1]
GH52 (1): FGY93_09320 [QDA27117.1]
GH53 (1): FGY93_17670 [QDA28628.1]
GH65 (1): FGY93_06855 [QDA26682.1]
GH67 (1): FGY93_09315 [QDA27116.1]
GH68 (1): FGY93_04435 [QDA26279.1]
GH73 (1): FGY93_09840 [QDA27213.1]
GH74+CBM3 (1): FGY93_20195 [QDA29099.1]
GH78 (1): FGY93_15965 [QDA28313.1]
GH81+CBM56 (1): FGY93_11915 [QDA27590.1]
GH84 (1): FGY93_06360 [QDA26594.1]
GH85 (1): FGY93_16010 [QDA28322.1]
GH88 (2): FGY93_20710 [QDA29193.1]; FGY93_22430 [QDA29485.1]
GH94 (2): FGY93_06525 [QDA26620.1]; FGY93_21525 [QDA29328.1]
GH95 (1): FGY93_12285 [QDA27656.1]
GH105 (3): FGY93_04155 [QDA30012.1]; FGY93_09240 [QDA27102.1]; FGY93_03670 [QDA26138.1]
GH112 (1): FGY93_03665 (GnpA) [QDA26137.1]
GH115 (1): FGY93_21155 [QDA29266.1]
GH125 (1): FGY93_16050 [QDA28330.1]
GH127 (1): FGY93_07030 [QDA26716.1]
GH130 (2): FGY93_09580 [QDA27166.1]; FGY93_09555 [QDA27161.1]
GH140 (2): FGY93_13770 [QDA27927.1]; FGY93_12985 [QDA27774.1]
GH146 (2): FGY93_07000 [QDA26710.1]; FGY93_02985 [QDA26009.1]
GH161 (1): FGY93_14305 [QDA28027.1]
GHnc (1): FGY93_25585 [QDA30293.1]
GT1 (2): FGY93_11825 [QDA27572.1]; FGY93_11775 [QDA27562.1]
GT2 (29): FGY93_10900 [QDA27416.1]; FGY93_10820 [QDA27402.1]; FGY93_14015 [QDA30093.1]; FGY93_10810 [QDA27400.1]; FGY93_07085 [QDA26727.1]; FGY93_13785 [QDA27929.1]; FGY93_11140 [QDA27460.1]; FGY93_13610 [QDA27895.1]; FGY93_11090 (fragment) [QDA27451.1]; FGY93_13605 [QDA27894.1]; FGY93_11130 [QDA27458.1]; FGY93_12215 [QDA30083.1]; FGY93_12210 [QDA27643.1]; FGY93_14140 [QDA27995.1]; FGY93_02175 [QDA25854.1]; FGY93_13685 [QDA27910.1]; FGY93_19765 [QDA29016.1]; FGY93_00150 [QDA25488.1]; FGY93_13790 [QDA27930.1]; FGY93_10815 [QDA27401.1]; FGY93_11135 [QDA27459.1]; FGY93_10905 [QDA27417.1]; FGY93_00950 [QDA25633.1]; FGY93_13625 [QDA27898.1]; FGY93_06430 [QDA26604.1]; FGY93_13615 [QDA27896.1]; FGY93_02200 [QDA25859.1]; FGY93_13690 [QDA27911.1]; FGY93_14155 [QDA27998.1]
GT4 (15): FGY93_19060 (BshA) [QDA28889.1]; FGY93_02165 [QDA25852.1]; FGY93_02085 [QDA29997.1]; FGY93_13710 [QDA27915.1]; FGY93_13660 [QDA27905.1]; FGY93_24365 [QDA29852.1]; FGY93_02160 [QDA25851.1]; FGY93_21880 [QDA29389.1]; FGY93_02080 [QDA25836.1]; FGY93_14150 [QDA27997.1]; FGY93_13575 [QDA27888.1]; FGY93_24100 [QDA29804.1]; FGY93_02170 [QDA25853.1]; FGY93_13780 [QDA27928.1]; FGY93_11085 [QDA27450.1]
GT5 (1): FGY93_20080 (GlgA) [QDA29076.1]
GT26 (3): FGY93_02075 [QDA29996.1]; FGY93_10645 [QDA27368.1]; FGY93_02190 [QDA25857.1]
GT28 (5): FGY93_00960 [QDA25635.1]; FGY93_17200 (MurG) [QDA28539.1]; FGY93_22360 [QDA29474.1]; FGY93_22350 [QDA29472.1]; FGY93_05035 [QDA26390.1]
GT35 (1): FGY93_22620 [QDA29521.1]
GT51 (3): FGY93_17890 [QDA28669.1]; FGY93_18165 [QDA28720.1]; FGY93_19555 [QDA28984.1]
GT119 (3): FGY93_17195 (SpovE) [QDA28538.1]; FGY93_17945 (FtsW) [QDA28679.1]; FGY93_10465 [QDA27332.1]
GT121 (1): FGY93_02195 [QDA25858.1]
GTnc+GT2 (1): FGY93_00145 [QDA25487.1]
PL1 (2): FGY93_00850 [QDA25614.1]; FGY93_15300 [QDA28198.1]
PL1+CBM108+CE8 (1): FGY93_11820 [QDA27571.1]
PL3 (1): FGY93_03505 [QDA26106.1]
PL9 (2): FGY93_20735 [QDA29197.1]; FGY93_09250 [QDA27104.1]
PL10 (1): FGY93_00020 (PelA) [QDA25464.1]
PL11 (2): FGY93_03295 [QDA30008.1]; FGY93_02960 [QDA26004.1]
PL33 (1): FGY93_22440 [QDA29487.1]
CE2 (1): FGY93_13985 [QDA27967.1]
CE4 (11): FGY93_24685 [QDA30190.1]; FGY93_20110 [QDA29082.1]; FGY93_14885 [QDA28123.1]; FGY93_11550 (PdaB) [QDA27536.1]; FGY93_05900 (PdaA) [QDA26531.1]; FGY93_01840 [QDA25793.1]; FGY93_12975 [QDA27772.1]; FGY93_23195 [QDA29630.1]; FGY93_09235 [QDA27101.1]; FGY93_18775 [QDA28836.1]; FGY93_22355 [QDA29473.1]
CE4+CBM36 (1): FGY93_21280 [QDA29285.1]
CE7 (2): FGY93_15175 [QDA28174.1]; FGY93_09585 [QDA27167.1]
CE8 (1): FGY93_17395 [QDA28576.1]
CE9 (1): FGY93_13850 (NagA) [QDA27941.1]
CE12 (4): FGY93_17355 [QDA28568.1]; FGY93_01070 [QDA29988.1]; FGY93_04160 [QDA26229.1]; FGY93_22030 [QDA29419.1]
CBM13 (1): FGY93_21100 [QDA29257.1]
CBM16 (1): FGY93_15485 [QDA28231.1]
CBM22+CBM22+GH10 (1): FGY93_09450 [QDA27140.1]
CBM26+GH13 (1): FGY93_19285 [QDA28931.1]
CBM32 (1): FGY93_04730 [QDA26336.1]
CBM32+CBM13+GH5 (1): FGY93_20715 [QDA29194.1]
CBM34+GH13 (1): FGY93_05870 [QDA26526.1]
CBM35+CBM35+GH26 (1): FGY93_05120 [QDA26404.1]
CBM48+GH13 (1): FGY93_20075 (GlgB) [QDA29075.1]
CBM48+GH13+CBM41 (1): FGY93_15030 (PulA) [QDA28149.1]
CBM50 (6): FGY93_10740 [QDA27386.1]; FGY93_02480 [QDA25914.1]; FGY93_02425 [QDA25903.1]; FGY93_08410 [QDA26950.1]; FGY93_19810 [QDA29025.1]; FGY93_20105 [QDA29081.1]
CBM50+CBM50 (2): FGY93_14540 [QDA28070.1]; FGY93_24650 [QDA29905.1]
CBM63 (1): FGY93_16595 [QDA28429.1]
CBM66+CBM66+GH32+CBM66 (1): FGY93_02930 [QDA30002.1]
CBM66+PL1 (1): FGY93_06895 [QDA26690.1]